DUMP biosynthesis in Streptomyces candidus

Class: Pyrimidine metabolism. Proteins placed by automatic annotation (unreviewed entries).

Sub-pathway: dUMP from dCTP
Step 1 of 1: dCTP deaminase (dUMP-forming) (EC 3.5.4.30). Genes: dcd (HNQ79_004668, A0A7X0LS76)
  dCTP + 2 H2O = dUMP + NH4(+) + diphosphate [RHEA:19205]

Sub-pathway: dUMP from dCTP (dUTP route)
Step 2 of 2: dUTP diphosphatase (EC 3.6.1.23). Genes: dut (HNQ79_000741, A0A7X0LMD2)
  dUTP + H2O = dUMP + diphosphate + H(+) [RHEA:10248]
